Pathway: Bacterial chemotaxis - Helicobacter gastrocanis
KEGG pathway hgs02030
Organism: Helicobacter gastrocanis (Prokaryotes > Bacteria > Campylobacterota > Helicobacter)
Projected from a reference pathway through KEGG orthologs, so not all of it need apply to this organism.
Only part of this genome's gene assignments is listed here.
Class: Cellular Processes > Cell motility

Interactions and regulation (reference wiring, genes placed by orthology):
  Key: -> activation, -| inhibition, => induced expression, =| repressed expression, --- binding, -+- dissociation, ..> indirect effect, -/- lost interaction, ... state change.
  NHP190003_04150 [mcp] -> cheA
  cheA -> cheV_1 (phosphorylation)
  the complex of fliM + fliG ..> the complex of motA + motB
  Dipeptide -> dppA_1

Genes:
  fliG (NHP190003_06410): flagellar motor switch protein FliG [K02410]
  fliM (NHP190003_15610): flagellar motor switch protein FliM [K02416]
  motA (NHP190003_05780): chemotaxis protein MotA [K02556]
  motB (NHP190003_05770): chemotaxis protein MotB [K02557]
  NHP190003_04150: chemotaxis protein [K03406]
  cheA (NHP190003_05880): two-component system, chemotaxis family, sensor kinase CheA [K03407; EC 2.7.13.3]
  cheV_1 (NHP190003_05870): Chemotaxis protein CheV [K03415]
  dppA_1 (NHP190003_13240): dipeptide transport system substrate-binding protein [K12368]
